DTTP biosynthesis in Devosia riboflavina

Class: Pyrimidine metabolism. Proteins placed by automatic annotation (unreviewed entries).

Member: thymidylate synthase (EC 2.1.1.45). Genes: thyA (JP75_23485, A0A087LWG5)
  dUMP + (6R)-5,10-methylene-5,6,7,8-tetrahydrofolate = 7,8-dihydrofolate + dTMP [RHEA:12104]
